Organism: Xylanibacillus composti. Proteins placed by automatic annotation (unreviewed entries).

Sub-pathway: formate from pyruvate
Step 1 of 1: formate C-acetyltransferase (EC 2.3.1.54). Genes: plfB (XYCOK13_13270, A0A8J4H088)
  formate + acetyl-CoA = pyruvate + CoA [RHEA:11844]

Pathway: pyruvate fermentation (fermentation) in Xylanibacillus composti.
